Homology Directed Repair

Organism: Xenopus tropicalis
Source: Reactome R-XTR-5693538; GO: double-strand break repair via homologous recombination (GO:0000724)

Inferred computationally, by protein orthology, from the curated human pathway; names of forms and residue numbers follow that pathway's proteins.

Part of: DNA Double-Strand Break Repair
Child pathways:
- HDR through MMEJ (alt-NHEJ)
- HDR through Homologous Recombination (HRR) or Single Strand Annealing (SSA)

Evidence (PubMed): 12427531, 11376695, 11242102, 20965415

Members (sub-pathways included) (33): abl1, blm, brca2, brip1, eme1, eme2, exo1, fen1, gen1, kat5, lig3, mre11, mus81, palb2, parp1, polq, rad50, rad51, rad51ap1, rad51c, rad51d, rad52, rbbp8, rmi1, rmi2, sirt6, slx1a, slx4, spidr, top3a, xrcc1, xrcc2, xrcc3